MapMan bin: RNA biosynthesis > DNA-binding transcriptional regulation > helix-turn-helix DNA-binding domain > MYB  transcription factor family > R2R3-MYB transcription factor family > subgroup-2 transcription factor
Species: Solanum tuberosum
Database: MapMan bin assignment (Mercator4 v7, UniTato)
Identifier: 14.5.3.9.2.2
Parent bin: RNA biosynthesis > DNA-binding transcriptional regulation > helix-turn-helix DNA-binding domain > MYB  transcription factor family > R2R3-MYB transcription factor family

Genes assigned to this bin (5):
- Soltu.DM.09G026730
- Soltu.DM.05G025580
- Soltu.DM.06G014570
- Soltu.DM.03G000640
- Soltu.DM.06G034280
